Organism: Mameliella alba KU6B, genome GCF_011405015.1 (Alphaproteobacteria); 17 of 21 orthologous groups of one pathway present.

- RpsA, Ribosomal protein S1 (COG0539): KU6B_RS21870 (WP_172431497.1, 554 aa)
- RpsB, Ribosomal protein S2 (COG0052): KU6B_RS13140 (WP_043138907.1, 258 aa)
- RpsD, Ribosomal protein S4 or related protein (COG0522): KU6B_RS21990 (WP_043141684.1, 206 aa)
- RpsF, Ribosomal protein S6 (COG0360): KU6B_RS10810 (WP_043143433.1, 120 aa)
- RpsG, Ribosomal protein S7 (COG0049): KU6B_RS01710 (WP_043137418.1, 156 aa)
- RpsH, Ribosomal protein S8 (COG0096): KU6B_RS01835 (WP_043137371.1, 130 aa)
- RpsI, Ribosomal protein S9 (COG0103): KU6B_RS13590 (WP_043139093.1, 162 aa)
- RpsJ, Ribosomal protein S10 (COG0051): KU6B_RS01725 (WP_023849092.1, 101 aa)
- RpsK, Ribosomal protein S11 (COG0100): KU6B_RS01910 (WP_043137338.1, 131 aa)
- RpsL, Ribosomal protein S12 (COG0048): KU6B_RS01705 (WP_005862801.1, 123 aa)
- RpsM, Ribosomal protein S13 (COG0099): KU6B_RS01905 (WP_043137341.1, 122 aa)
- RpsN, Ribosomal protein S14 (COG0199): KU6B_RS01830 (WP_043137373.1, 101 aa)
- RpsO, Ribosomal protein S15P/S13E (COG0184): KU6B_RS20545 (WP_043136223.1, 89 aa)
- RpsP, Ribosomal protein S16 (COG0228): KU6B_RS24750 (WP_043140807.1, 120 aa)
- RpsQ, Ribosomal protein S17 (COG0186): KU6B_RS01810 (WP_043137380.1, 109 aa)
- RpsS, Ribosomal protein S19 (COG0185): KU6B_RS01755 (WP_043137396.1, 92 aa)
- RpsT, Ribosomal protein S20 (COG0268): KU6B_RS26720 (WP_043143140.1, 87 aa)
Not found in this genome: RpsC (COG0092), RpsE (COG0098), RpsR (COG0238), RpsU (COG0828)

Pathway or system: Ribosome 30S subunit.
